Organism: Oryza sativa ssp. japonica
Source: MapMan bin assignment (PLAZA 5.0)

Genes assigned to this bin (1):
- LOC4324264 (glucosidase 2 subunit beta-like)

MapMan bin: Protein modification > glycosylation > N-linked glycosylation > complex N-glycan maturation > class-II glucosidase II heterodimer > subunit beta
Identifier: 18.1.1.6.2.2
Parent bin: Protein modification > glycosylation > N-linked glycosylation > complex N-glycan maturation > class-II glucosidase II heterodimer
